MapMan bin: RNA biosynthesis > RNA polymerase II-dependent transcription > transcription initiation > TFIIf basal transcription factor heterodimer
Species: Aegilops tauschii
Database: MapMan bin assignment (PLAZA 5.0)
Identifier: 15.3.3.4
Parent bin: RNA biosynthesis > RNA polymerase II-dependent transcription > transcription initiation
Child terms with annotated genes: RNA biosynthesis > RNA polymerase II-dependent transcription > transcription initiation > TFIIf basal transcription factor heterodimer > subunit alpha (2); RNA biosynthesis > RNA polymerase II-dependent transcription > transcription initiation > TFIIf basal transcription factor heterodimer > subunit beta (2)

RNA biosynthesis > RNA polymerase II-dependent transcription > transcription initiation > TFIIf basal transcription factor heterodimer > subunit alpha (2):
AET1Gv20344900 AET4Gv20563200

RNA biosynthesis > RNA polymerase II-dependent transcription > transcription initiation > TFIIf basal transcription factor heterodimer > subunit beta (2):
- AET1Gv20791600
- AET3Gv20720100
